One subsystem of AGORA2 Bacillus pseudomycoides 219298, a genome-scale metabolic model of Bacillus pseudomycoides 219298, version 2.01: 157 reactions and 118 genes.

1. Demand for ATP, Cytosolic
   ATP + H2O → ADP + H+ + phosphate  (cytosol)

2. DNA replication
   → DNA replication  (cytosol)
   Genes: unknown gene and Bacillus_pseudomycoides_219298__.RAST.CDS.979 and Bacillus_pseudomycoides_219298__.RAST.CDS.2680 and Bacillus_pseudomycoides_219298__.RAST.CDS.1014 and Bacillus_pseudomycoides_219298__.RAST.CDS.994 and Bacillus_pseudomycoides_219298__.RAST.CDS.1219 and Bacillus_pseudomycoides_219298__.RAST.CDS.614 and (Bacillus_pseudomycoides_219298__.RAST.CDS.4223 or Bacillus_pseudomycoides_219298__.RAST.CDS.5064 or Bacillus_pseudomycoides_219298__.RAST.CDS.754) and Bacillus_pseudomycoides_219298__.RAST.CDS.613 and (Bacillus_pseudomycoides_219298__.RAST.CDS.2660 or Bacillus_pseudomycoides_219298__.RAST.CDS.5998 or Bacillus_pseudomycoides_219298__.RAST.CDS.4834) and Bacillus_pseudomycoides_219298__.RAST.CDS.2694 and Bacillus_pseudomycoides_219298__.RAST.CDS.2973 and Bacillus_pseudomycoides_219298__.RAST.CDS.2972 and Bacillus_pseudomycoides_219298__.RAST.CDS.1465 and Bacillus_pseudomycoides_219298__.RAST.CDS.1220 and Bacillus_pseudomycoides_219298__.RAST.CDS.1496 and Bacillus_pseudomycoides_219298__.RAST.CDS.2703 and unknown gene and Bacillus_pseudomycoides_219298__.RAST.CDS.2676 and Bacillus_pseudomycoides_219298__.RAST.CDS.1769 and Bacillus_pseudomycoides_219298__.RAST.CDS.1742 and Bacillus_pseudomycoides_219298__.RAST.CDS.2677 and Bacillus_pseudomycoides_219298__.RAST.CDS.2681

3. Protein biosynthesis
   → Protein biosynthesis  (cytosol)
   Genes: Bacillus_pseudomycoides_219298__.RAST.CDS.1738 and (Bacillus_pseudomycoides_219298__.RAST.CDS.2761 or Bacillus_pseudomycoides_219298__.RAST.CDS.5666) and Bacillus_pseudomycoides_219298__.RAST.CDS.2789 and Bacillus_pseudomycoides_219298__.RAST.CDS.1828 and Bacillus_pseudomycoides_219298__.RAST.CDS.2985 and Bacillus_pseudomycoides_219298__.RAST.CDS.1921 and Bacillus_pseudomycoides_219298__.RAST.CDS.1560 and Bacillus_pseudomycoides_219298__.RAST.CDS.990 and Bacillus_pseudomycoides_219298__.RAST.CDS.2794 and Bacillus_pseudomycoides_219298__.RAST.CDS.1631 and Bacillus_pseudomycoides_219298__.RAST.CDS.2818 and Bacillus_pseudomycoides_219298__.RAST.CDS.2790 and Bacillus_pseudomycoides_219298__.RAST.CDS.2763 and Bacillus_pseudomycoides_219298__.RAST.CDS.2735 and Bacillus_pseudomycoides_219298__.RAST.CDS.2780 and Bacillus_pseudomycoides_219298__.RAST.CDS.2661 and Bacillus_pseudomycoides_219298__.RAST.CDS.2659 and Bacillus_pseudomycoides_219298__.RAST.CDS.2791 and Bacillus_pseudomycoides_219298__.RAST.CDS.2819 and Bacillus_pseudomycoides_219298__.RAST.CDS.2799 and Bacillus_pseudomycoides_219298__.RAST.CDS.2786 and Bacillus_pseudomycoides_219298__.RAST.CDS.2804 and Bacillus_pseudomycoides_219298__.RAST.CDS.2749 and Bacillus_pseudomycoides_219298__.RAST.CDS.3833 and Bacillus_pseudomycoides_219298__.RAST.CDS.1481 and Bacillus_pseudomycoides_219298__.RAST.CDS.2710 and Bacillus_pseudomycoides_219298__.RAST.CDS.1719 and Bacillus_pseudomycoides_219298__.RAST.CDS.2811 and Bacillus_pseudomycoides_219298__.RAST.CDS.1737 and Bacillus_pseudomycoides_219298__.RAST.CDS.2656 and Bacillus_pseudomycoides_219298__.RAST.CDS.2773 and Bacillus_pseudomycoides_219298__.RAST.CDS.2797 and Bacillus_pseudomycoides_219298__.RAST.CDS.1616 and unknown gene and Bacillus_pseudomycoides_219298__.RAST.CDS.2518 and (Bacillus_pseudomycoides_219298__.RAST.CDS.4877 or Bacillus_pseudomycoides_219298__.RAST.CDS.1574) and Bacillus_pseudomycoides_219298__.RAST.CDS.2788 and Bacillus_pseudomycoides_219298__.RAST.CDS.1077 and Bacillus_pseudomycoides_219298__.RAST.CDS.1495 and (Bacillus_pseudomycoides_219298__.RAST.CDS.1740 or Bacillus_pseudomycoides_219298__.RAST.CDS.5075) and Bacillus_pseudomycoides_219298__.RAST.CDS.2809 and (Bacillus_pseudomycoides_219298__.RAST.CDS.2546 or Bacillus_pseudomycoides_219298__.RAST.CDS.4842) and Bacillus_pseudomycoides_219298__.RAST.CDS.2774 and Bacillus_pseudomycoides_219298__.RAST.CDS.2810 and Bacillus_pseudomycoides_219298__.RAST.CDS.2802 and Bacillus_pseudomycoides_219298__.RAST.CDS.2785 and (Bacillus_pseudomycoides_219298__.RAST.CDS.1048 or Bacillus_pseudomycoides_219298__.RAST.CDS.4868) and Bacillus_pseudomycoides_219298__.RAST.CDS.2792 and Bacillus_pseudomycoides_219298__.RAST.CDS.2801 and Bacillus_pseudomycoides_219298__.RAST.CDS.1721 and Bacillus_pseudomycoides_219298__.RAST.CDS.2787 and Bacillus_pseudomycoides_219298__.RAST.CDS.1618 and Bacillus_pseudomycoides_219298__.RAST.CDS.2675 and Bacillus_pseudomycoides_219298__.RAST.CDS.1575 and Bacillus_pseudomycoides_219298__.RAST.CDS.2803 and Bacillus_pseudomycoides_219298__.RAST.CDS.2779 and Bacillus_pseudomycoides_219298__.RAST.CDS.2986 and Bacillus_pseudomycoides_219298__.RAST.CDS.2688 and Bacillus_pseudomycoides_219298__.RAST.CDS.2772 and Bacillus_pseudomycoides_219298__.RAST.CDS.1012 and Bacillus_pseudomycoides_219298__.RAST.CDS.2793 and unknown gene and Bacillus_pseudomycoides_219298__.RAST.CDS.953 and (Bacillus_pseudomycoides_219298__.RAST.CDS.1830 or Bacillus_pseudomycoides_219298__.RAST.CDS.2229) and unknown gene and Bacillus_pseudomycoides_219298__.RAST.CDS.2800 and Bacillus_pseudomycoides_219298__.RAST.CDS.2795 and Bacillus_pseudomycoides_219298__.RAST.CDS.1004 and Bacillus_pseudomycoides_219298__.RAST.CDS.2813 and Bacillus_pseudomycoides_219298__.RAST.CDS.2796 and Bacillus_pseudomycoides_219298__.RAST.CDS.2784 and Bacillus_pseudomycoides_219298__.RAST.CDS.986 and Bacillus_pseudomycoides_219298__.RAST.CDS.973 and Bacillus_pseudomycoides_219298__.RAST.CDS.1722 and Bacillus_pseudomycoides_219298__.RAST.CDS.2984 and Bacillus_pseudomycoides_219298__.RAST.CDS.2798 and (Bacillus_pseudomycoides_219298__.RAST.CDS.1514 or Bacillus_pseudomycoides_219298__.RAST.CDS.2768 or Bacillus_pseudomycoides_219298__.RAST.CDS.1439)

4. RNA transcription
   → RNA transcription  (cytosol)
   Genes: Bacillus_pseudomycoides_219298__.RAST.CDS.961 and unknown gene and Bacillus_pseudomycoides_219298__.RAST.CDS.2776 and Bacillus_pseudomycoides_219298__.RAST.CDS.1464 and Bacillus_pseudomycoides_219298__.RAST.CDS.4252 and Bacillus_pseudomycoides_219298__.RAST.CDS.2812 and Bacillus_pseudomycoides_219298__.RAST.CDS.2674 and Bacillus_pseudomycoides_219298__.RAST.CDS.2653 and Bacillus_pseudomycoides_219298__.RAST.CDS.995 and Bacillus_pseudomycoides_219298__.RAST.CDS.2652 and Bacillus_pseudomycoides_219298__.RAST.CDS.2777 and unknown gene and Bacillus_pseudomycoides_219298__.RAST.CDS.987

Boundary reactions, cytosol, leaves the system: 4-Hydroxy-benzyl alcohol; 5-deoxyribose; 5-Methylthio-D-ribose; Hydroquinone; Biotin.

Boundary reactions, cytosol, both ways: 4,5-dihydroxy-2,3-pentanedione; Produced biomass; Peptidoglycan polymer (n-1 subunits).

Boundary reactions, extracellular space, both ways: meso-2,6-Diaminoheptanedioate; 2-Hydroxyphenylacetate; (3,4-dihydroxyphenyl)acetate; 3-Hydroxyphenylacetate; 4-Aminobutanoate; 4-hydroxyphenylacetate; Tyr-194 of apo-glycogenin protein (primer for glycogen synthesis); Acetate; Acetoacetate; Acetaldehyde; N-acetyl-D-glucosamine; (R)-Acetoin; Adenosine; D-alanine; L-alanine; L-alanyl-L-aspartate; L-alanyl-L-glutamine; L-alanyl-L-glutamate; L-alanylglycine; L-alanyl-L-histidine; L-alanyl-L-leucine; L-alanyl-L-threonine; L-arabinose; Arbutin; L-arginine; Arsenobetaine; arsenite; arsenate; L-aspartate; (R)-3-hydroxybutyrate; Biotin; Butyrate; benzoate; Benzamide; calcium(2+); Cadmium; cellobiose; L-cysteinylglycine; Citrate; Chloride; Carbon dioxide; Co2+; crotonobetaine; Cu2+; Cytidine; 2-deoxyadenosine; Deoxycytidine; Dextrin; Deoxyguanosine; Deoxyinosine; 2-deoxy-D-ribose; Deoxyuridine; Ethanol; Fe2+; Fe3+; Ferrichrome; Formate; D-Fructose; Fumarate; galactitol; D-Glucosamine; gamma-butyrobetaine; glycolaldehyde; D-glucose; L-glutamine; L-glutamate; Glycine; Glycyl-L-asparagine; Glycyl-L-aspartate; glycine betaine; Glycerol; Glycerol 3-phosphate; Gly-Cys; Glycyl-L-glutamine; Glycyl-L-glutamate; glycogen, structure 2 (glycogenin-1,6-{7[1,4-Glc], 4[1,4-Glc]}); glycogen, structure 4 (glycogenin-1,6-{2[1,4-Glc], [1,4-Glc]}); glycogen, structure 5 (glycogenin-2[1,4-Glc]); Glycylleucine; Glycyl-L-methionine; Glycylphenylalanine; Glycylproline; Glycyl-L-tyrosine; proton; Water; Hg2+; L-histidine; Hypoxanthine; L-isoleucine; Inosine; potassium; L-lactate; L-leucine; L-lysine; L-malate; Maltose; Maltohexaose; maltotriose; D-Mannose; D-Methionine; L-methionine; L-methionyl-L-alanine; L-methionine-R-sulfoxide; L-Methionine Sulfoxide; magnesium; Mn2+; D-Mannitol; Molybdate; Sodium; Ammonium; Nitrite; Nitrate; O2; octadecanoate (n-C18:0); Ornithine; oxalate(2-); Lead; L-phenylalanine; Protoheme; hydrogenphosphate; (R)-Pantothenate; Diphosphate; L-proline; Putrescine; D-ribose; Riboflavin; Salicin; D-glucitol; D-serine; L-serine; sulfate; Spermidine; starch, structure 1 (1,6-{7[1,4-Glc], 4[1,4-Glc]}); starch, structure 2 (1,6-{2[1,4-Glc], [1,4-Glc]}); Succinate; Sucrose; Thiamin; Thymidine; Trehalose; L-tyrosine; uracil; Uridine; L-valine; Xanthine; Zinc.

Subsystem: Exchange/demand reaction